Organism: Medicago truncatula
Source: MapMan bin assignment (PLAZA 5.0)

GID ubiquitination complex (15):
Medtr2g010210, Medtr4g032800, Medtr8g098595, Medtr4g020460, Medtr5g096860, Medtr3g449990, Medtr5g090420, Medtr1g069345, Medtr8g067470, Medtr8g028920, Medtr2g012810, Medtr1g116055, Medtr2g081180, Medtr1g072140, Medtr4g106690

MapMan bin: Protein homeostasis > ubiquitin-proteasome system > N-degron pathways > Pro/N-degron pathway
Identifier: 19.2.1.3
Parent bin: Protein homeostasis > ubiquitin-proteasome system > N-degron pathways
Child terms with annotated genes: Protein homeostasis > ubiquitin-proteasome system > N-degron pathways > Pro/N-degron pathway > GID ubiquitination complex (15)
